Sphingolipid metabolism in Apaloderma vittatum

Class: Lipid metabolism. Proteins placed by automatic annotation (unreviewed entries).

Member. Genes: N311_02257 (A0A091NRU0), N311_03556 (A0A091PCQ1)
  sphinganine + octadecanoyl-CoA = N-(octadecanoyl)-sphinganine + CoA + H(+) [RHEA:36547]
Member. Genes: N311_09642 (A0A091N8G8)
  UDP-alpha-D-xylose + an N-acylsphing-4-enine = a beta-D-xylosyl-(1<->1')-N-acylsphing-4-enine + UDP + H(+) [RHEA:70243]
  N-(9Z-octadecenoyl)-sphing-4-enine + UDP-alpha-D-xylose = beta-D-xylosyl-(1<->1')-N-(9Z-octadecenoyl)-sphing-4-enine + UDP + H(+) [RHEA:70247]
